MapMan bin: Lipid metabolism > fatty acid biosynthesis > plastidial fatty acid synthase (ptFAS) system
Species: Tarenaya hassleriana
Database: MapMan bin assignment (PLAZA 5.0)
Identifier: 5.1.4
Parent bin: Lipid metabolism > fatty acid biosynthesis
Child terms with annotated genes: Lipid metabolism > fatty acid biosynthesis > plastidial fatty acid synthase (ptFAS) system > acyl carrier protein (ptACP) (7); Lipid metabolism > fatty acid biosynthesis > plastidial fatty acid synthase (ptFAS) system > ketoacyl-ACP synthase (ptKAS) activities (7); Lipid metabolism > fatty acid biosynthesis > plastidial fatty acid synthase (ptFAS) system > hydroxyacyl-ACP dehydratase (ptHD) (4); Lipid metabolism > fatty acid biosynthesis > plastidial fatty acid synthase (ptFAS) system > ketoacyl-ACP reductase (KAR) (2); Lipid metabolism > fatty acid biosynthesis > plastidial fatty acid synthase (ptFAS) system > enoyl-ACP reductase (ER) (2); Lipid metabolism > fatty acid biosynthesis > plastidial fatty acid synthase (ptFAS) system > elongation of exogenous fatty acid chains (2); Lipid metabolism > fatty acid biosynthesis > plastidial fatty acid synthase (ptFAS) system > termination of fatty acid chains (4)

Lipid metabolism > fatty acid biosynthesis > plastidial fatty acid synthase (ptFAS) system > acyl carrier protein (ptACP) (7):
THA.LOC104802818 THA.LOC104808037 THA.LOC104823741 THA.LOC104825036 THA.LOC104805837 THA.LOC104818660 THA.LOC104811562

Lipid metabolism > fatty acid biosynthesis > plastidial fatty acid synthase (ptFAS) system > ketoacyl-ACP synthase (ptKAS) activities (7):
THA.LOC104806123, THA.LOC104813853, THA.LOC104812849, THA.LOC104809050, THA.LOC104823549, THA.LOC104824520, THA.LOC104809460

Lipid metabolism > fatty acid biosynthesis > plastidial fatty acid synthase (ptFAS) system > hydroxyacyl-ACP dehydratase (ptHD) (4):
THA.LOC104801700, THA.LOC104824866, THA.LOC104818493, THA.LOC104799058

Lipid metabolism > fatty acid biosynthesis > plastidial fatty acid synthase (ptFAS) system > ketoacyl-ACP reductase (KAR) (2):
- THA.LOC104807673
- THA.LOC104807894

Lipid metabolism > fatty acid biosynthesis > plastidial fatty acid synthase (ptFAS) system > enoyl-ACP reductase (ER) (2):
THA.LOC104815336 THA.LOC104826592

Lipid metabolism > fatty acid biosynthesis > plastidial fatty acid synthase (ptFAS) system > elongation of exogenous fatty acid chains (2):
- THA.LOC104804788
- THA.LOC104808688

Lipid metabolism > fatty acid biosynthesis > plastidial fatty acid synthase (ptFAS) system > termination of fatty acid chains (4):
THA.LOC104821653, THA.LOC104826529, THA.LOC104804622, THA.LOC104809019
